One subsystem of AGORA2 Enterococcus faecalis ERR1203921, a genome-scale metabolic model of Enterococcus faecalis ERR1203921, version 2.01: 165 reactions and 122 genes.

1. Demand for ATP, Cytosolic
   ATP + Water -> ADP + proton + hydrogenphosphate  (cytosol)
   MetaNetX MNXR892

2. DNA replication
   -> DNA replication  (cytosol)
   Genes: ERR1203921.contigs.RAST.CDS.2550 and ERR1203921.contigs.RAST.CDS.279 and ERR1203921.contigs.RAST.CDS.1045 and unknown gene and ERR1203921.contigs.RAST.CDS.165 and ERR1203921.contigs.RAST.CDS.283 and (ERR1203921.contigs.RAST.CDS.2750 or ERR1203921.contigs.RAST.CDS.2598 or ERR1203921.contigs.RAST.CDS.285) and unknown gene and ERR1203921.contigs.RAST.CDS.2040 and ERR1203921.contigs.RAST.CDS.1070 and ERR1203921.contigs.RAST.CDS.278 and ERR1203921.contigs.RAST.CDS.2568 and ERR1203921.contigs.RAST.CDS.2112 and ERR1203921.contigs.RAST.CDS.1564 and ERR1203921.contigs.RAST.CDS.756 and ERR1203921.contigs.RAST.CDS.2039 and ERR1203921.contigs.RAST.CDS.2024 and ERR1203921.contigs.RAST.CDS.2111 and ERR1203921.contigs.RAST.CDS.757 and ERR1203921.contigs.RAST.CDS.2051 and (ERR1203921.contigs.RAST.CDS.491 or ERR1203921.contigs.RAST.CDS.124 or ERR1203921.contigs.RAST.CDS.1294) and ERR1203921.contigs.RAST.CDS.282 and ERR1203921.contigs.RAST.CDS.2143

3. Protein biosynthesis
   -> Protein biosynthesis  (cytosol)
   Genes: ERR1203921.contigs.RAST.CDS.1395 and ERR1203921.contigs.RAST.CDS.323 and ERR1203921.contigs.RAST.CDS.629 and ERR1203921.contigs.RAST.CDS.1888 and ERR1203921.contigs.RAST.CDS.284 and ERR1203921.contigs.RAST.CDS.1895 and ERR1203921.contigs.RAST.CDS.355 and unknown gene and ERR1203921.contigs.RAST.CDS.753 and ERR1203921.contigs.RAST.CDS.1601 and ERR1203921.contigs.RAST.CDS.1890 and ERR1203921.contigs.RAST.CDS.1608 and ERR1203921.contigs.RAST.CDS.1761 and ERR1203921.contigs.RAST.CDS.2199 and ERR1203921.contigs.RAST.CDS.1913 and ERR1203921.contigs.RAST.CDS.1068 and ERR1203921.contigs.RAST.CDS.1450 and ERR1203921.contigs.RAST.CDS.1896 and ERR1203921.contigs.RAST.CDS.1061 and ERR1203921.contigs.RAST.CDS.1912 and (ERR1203921.contigs.RAST.CDS.65 or ERR1203921.contigs.RAST.CDS.1146 or ERR1203921.contigs.RAST.CDS.1892) and ERR1203921.contigs.RAST.CDS.2505 and ERR1203921.contigs.RAST.CDS.1880 and ERR1203921.contigs.RAST.CDS.878 and ERR1203921.contigs.RAST.CDS.1018 and ERR1203921.contigs.RAST.CDS.277 and (ERR1203921.contigs.RAST.CDS.699 or ERR1203921.contigs.RAST.CDS.294) and (ERR1203921.contigs.RAST.CDS.64 or ERR1203921.contigs.RAST.CDS.1174 or ERR1203921.contigs.RAST.CDS.169) and (ERR1203921.contigs.RAST.CDS.62 or ERR1203921.contigs.RAST.CDS.2519 or ERR1203921.contigs.RAST.CDS.1147 or ERR1203921.contigs.RAST.CDS.1020) and ERR1203921.contigs.RAST.CDS.1882 and ERR1203921.contigs.RAST.CDS.1695 and ERR1203921.contigs.RAST.CDS.1887 and ERR1203921.contigs.RAST.CDS.1901 and ERR1203921.contigs.RAST.CDS.1881 and ERR1203921.contigs.RAST.CDS.2831 and ERR1203921.contigs.RAST.CDS.288 and ERR1203921.contigs.RAST.CDS.2893 and (ERR1203921.contigs.RAST.CDS.2473 or ERR1203921.contigs.RAST.CDS.51) and ERR1203921.contigs.RAST.CDS.1449 and ERR1203921.contigs.RAST.CDS.1900 and ERR1203921.contigs.RAST.CDS.394 and ERR1203921.contigs.RAST.CDS.1902 and ERR1203921.contigs.RAST.CDS.1878 and ERR1203921.contigs.RAST.CDS.879 and ERR1203921.contigs.RAST.CDS.458 and ERR1203921.contigs.RAST.CDS.1739 and ERR1203921.contigs.RAST.CDS.2506 and ERR1203921.contigs.RAST.CDS.1886 and ERR1203921.contigs.RAST.CDS.1891 and ERR1203921.contigs.RAST.CDS.1898 and ERR1203921.contigs.RAST.CDS.1846 and ERR1203921.contigs.RAST.CDS.1593 and ERR1203921.contigs.RAST.CDS.1744 and ERR1203921.contigs.RAST.CDS.754 and ERR1203921.contigs.RAST.CDS.1905 and ERR1203921.contigs.RAST.CDS.459 and ERR1203921.contigs.RAST.CDS.1906 and ERR1203921.contigs.RAST.CDS.1889 and ERR1203921.contigs.RAST.CDS.193 and ERR1203921.contigs.RAST.CDS.1540 and ERR1203921.contigs.RAST.CDS.1602 and ERR1203921.contigs.RAST.CDS.1897 and ERR1203921.contigs.RAST.CDS.1641 and ERR1203921.contigs.RAST.CDS.396 and ERR1203921.contigs.RAST.CDS.2507 and ERR1203921.contigs.RAST.CDS.1903 and ERR1203921.contigs.RAST.CDS.1904 and ERR1203921.contigs.RAST.CDS.1899 and ERR1203921.contigs.RAST.CDS.1894 and (ERR1203921.contigs.RAST.CDS.965 or ERR1203921.contigs.RAST.CDS.1249) and ERR1203921.contigs.RAST.CDS.1851 and ERR1203921.contigs.RAST.CDS.1567 and ERR1203921.contigs.RAST.CDS.1893 and ERR1203921.contigs.RAST.CDS.357 and ERR1203921.contigs.RAST.CDS.752 and ERR1203921.contigs.RAST.CDS.286 and ERR1203921.contigs.RAST.CDS.2830

4. RNA transcription
   -> RNA transcription  (cytosol)
   Genes: ERR1203921.contigs.RAST.CDS.1046 and unknown gene and ERR1203921.contigs.RAST.CDS.873 and ERR1203921.contigs.RAST.CDS.276 and ERR1203921.contigs.RAST.CDS.2058 and ERR1203921.contigs.RAST.CDS.2892 and unknown gene and ERR1203921.contigs.RAST.CDS.872 and ERR1203921.contigs.RAST.CDS.1304 and ERR1203921.contigs.RAST.CDS.1378 and ERR1203921.contigs.RAST.CDS.1377 and ERR1203921.contigs.RAST.CDS.1879 and ERR1203921.contigs.RAST.CDS.2025

Boundary reactions, cytosol, leaves the system: 2-(Hydroxymethyl)phenol; 4-Hydroxy-benzyl alcohol; 5-deoxyribose; 5-Methylthio-D-ribose; glycolaldehyde; Hydroquinone; KDO(2)-lipid IV(A) with laurate; teichuronic acid (GlcA + GalNac, 45 repeating unit).

Boundary reactions, cytosol, both ways: 4,5-dihydroxy-2,3-pentanedione; Produced biomass; Peptidoglycan polymer (n-1 subunits).

Boundary reactions, extracellular space, both ways: 1,5-Diaminopentane; meso-2,6-Diaminoheptanedioate; 2-Oxobutanoate; 4-Aminobenzoate; 5-Methyltetrahydrofolate; Acetate; Acetaldehyde; N-acetyl-D-glucosamine; (R)-Acetoin; Adenine; Adenosine; Adenosylcobalamin; L-alanine; L-alanyl-L-aspartate; L-alanyl-L-glutamine; L-alanyl-L-glutamate; L-alanylglycine; L-alanyl-L-histidine; L-alanyl-L-leucine; L-alanyl-L-threonine; Allantoin; L-arabinose; Arbutin; L-arginine; Arsenobetaine; L-asparagine; L-aspartate; Biotin; calcium(2+); Cob(I)alamin; Cob(II)alamin; Cadmium; cellobiose; L-cysteinylglycine; Choline; Choline sulfate; Citrate; Chloride; Carbon dioxide; Co2+; L-Carnitine; cytosine; crotonobetaine; Cu2+; L-cysteine; 2-deoxy-D-ribose; Ethanolamine; Ethanol; Fe2+; Fe3+; Ferrichrome; Folate; Formate; D-Fructose; D-Galactose; galactitol; D-Glucosamine; gamma-butyrobetaine; D-glucose; D-gluconate; L-glutamine; L-glutamate; Glycine; Glycyl-L-asparagine; Glycyl-L-aspartate; glycine betaine; Glycerol; Gly-Cys; Glycyl-L-glutamine; Glycyl-L-glutamate; Glycylleucine; Glycyl-L-methionine; Glycylphenylalanine; Glycylproline; Glycyl-L-tyrosine; Guanine; proton; Water; Hydrogen sulfide; Hg2+; L-histidine; Hypoxanthine; L-isoleucine; potassium; Kestose (2 fru, 1 glc inulin-type fructo-oligosaccharide); Kestopentaose (4 fru, 1 glc inulin-type fructo-oligosaccharide); Kestotetraose (3 fru, 1 glc inulin-type fructo-oligosaccharide); L-lactate; Lactose; L-leucine; L-lysine; L-malate; Maltose; Maltohexaose; maltotriose; D-Mannose; D-Methionine; L-methionine; L-methionyl-L-alanine; L-methionine-R-sulfoxide; L-Methionine Sulfoxide; magnesium; Mn2+; D-Mannitol; Menaquinone 7; Menaquinone 8; Sodium; Nicotinate; Ammonium; Nitrite; Nitrate; O2; octadecanoate (n-C18:0); Ornithine; Lead; L-phenylalanine; Protoheme; hydrogenphosphate; (R)-Pantothenate; Diphosphate; L-proline; Putrescine; Pyridoxamine; Pyridoxal; Pyridoxine; Pyruvate; Ubiquinone-8; D-ribose; Riboflavin; Salicin; D-glucitol; L-serine; sulfate; Spermidine; Succinate; Sucrose; 5,6,7,8-Tetrahydrofolate; Thiamin; L-threonine; trimethylamine; Trimethylamine N-oxide; Trehalose; L-tryptophan; Tyramine; L-tyrosine; uracil; Urea; L-valine; Xanthine; Zinc.

Subsystem: Exchange/demand reaction